Ubiquinone biosynthesis in Zosterops borbonicus

Class: Cofactor biosynthesis. Proteins placed by automatic annotation (unreviewed entries).

Member: 2-methoxy-6-polyprenyl-1,4-benzoquinol methylase (EC 2.1.1.201). Genes: COQ5 (HGM15179_006200, A0A8K1LP03)
  a 2-methoxy-6-(all-trans-polyprenyl)benzene-1,4-diol + S-adenosyl-L-methionine = a 5-methoxy-2-methyl-3-(all-trans-polyprenyl)benzene-1,4-diol + S-adenosyl-L-homocysteine + H(+) [RHEA:28286]
Member: 3-demethylubiquinol 3-O-methyltransferase (EC 2.1.1.64); polyprenyldihydroxybenzoate methyltransferase (EC 2.1.1.114). Genes: COQ3 (HGM15179_005392, A0A8K1LQ57)
  a 3-demethylubiquinol + S-adenosyl-L-methionine = a ubiquinol + S-adenosyl-L-homocysteine + H(+) [RHEA:44380]
  a 3-demethylubiquinone + S-adenosyl-L-methionine = a ubiquinone + S-adenosyl-L-homocysteine [RHEA:81215]
  a 3,4-dihydroxy-5-(all-trans-polyprenyl)benzoate + S-adenosyl-L-methionine = a 4-hydroxy-3-methoxy-5-(all-trans-polyprenyl)benzoate + S-adenosyl-L-homocysteine + H(+) [RHEA:44452]
Member: 4-hydroxybenzoate polyprenyltransferase (EC 2.5.1.39). Genes: HGM15179_001935 (A0A8K1LT66)
  all-trans-decaprenyl diphosphate + 4-hydroxybenzoate = 4-hydroxy-3-(all-trans-decaprenyl)benzoate + diphosphate [RHEA:44564]
  menadiol + (2E,6E,10E)-geranylgeranyl diphosphate = menaquinol-4 + diphosphate [RHEA:74083]
Member: 4-hydroxy-3-methoxy-5-polyprenylbenzoate decarboxylase (EC 4.1.1.130). Genes: COQ4 (HGM15179_006005, A0A8K1GPC6)
  a 4-hydroxy-3-methoxy-5-(all-trans-polyprenyl)benzoate + H(+) = a 2-methoxy-6-(all-trans-polyprenyl)phenol + CO2 [RHEA:81179]
Member: 2-methoxy-6-polyprenylphenol 4-hydroxylase (EC 1.14.15.46); 4-hydroxy-3-polyprenylbenzoate 5-hydroxylase (EC 1.14.15.45). Genes: COQ6 (HGM15179_000746, A0A8K1GYH3)
  a 2-methoxy-6-(all-trans-polyprenyl)phenol + 2 reduced [2Fe-2S]-[ferredoxin] + O2 + 2 H(+) = a 2-methoxy-6-(all-trans-polyprenyl)benzene-1,4-diol + 2 oxidized [2Fe-2S]-[ferredoxin] + H2O [RHEA:81183]
  a 4-hydroxy-3-(all-trans-polyprenyl)benzoate + 2 reduced [2Fe-2S]-[ferredoxin] + O2 + 2 H(+) = a 3,4-dihydroxy-5-(all-trans-polyprenyl)benzoate + 2 oxidized [2Fe-2S]-[ferredoxin] + H2O [RHEA:81195]
Other members. Genes: HGM15179_001040 (A0A8K1GX90), HGM15179_001276 (A0A8K1GYD4)
